A KEGG organism pathway
Organism: Halioglobus japonicus (Prokaryotes > Bacteria > other Gammaproteobacteria > Halioglobus)
The steps and any description are KEGG's general ones. This genome's genes are matched to them by orthology.

Reactions
- 2-Oxo-2,3-dihydrofuran-5-acetate => 3-Oxoadipate. 2-Oxo-2,3-dihydrofuran-5-acetate + H2O <=> 3-Oxoadipate (R02991, EC 3.1.1.24). Catalysed by 3-oxoadipate enol-lactonase: BST95_16835.
- 2-Hydroxy-2,4-pentadienoate => 4-Hydroxy-2-oxopentanoate. 2-Hydroxy-2,4-pentadienoate + H2O <=> 4-Hydroxy-2-oxopentanoate (R02601, EC 4.2.1.80). Catalysed by 2-keto-4-pentenoate hydratase: BST95_10565; 2-oxopent-4-enoate/cis-2-oxohex-4-enoate hydratase: BST95_09505.
- 4-Hydroxy-2-oxopentanoate => Acetaldehyde + Pyruvate. Acetaldehyde + Pyruvate <=> 4-Hydroxy-2-oxopentanoate (R00750, EC 4.1.3.39). Catalysed by 4-hydroxy-2-oxovalerate/4-hydroxy-2-oxohexanoate aldolase: BST95_09515.
- Acetaldehyde <=> Acetyl-CoA. Acetaldehyde + CoA + NAD+ <=> Acetyl-CoA + NADH + H+ (R00228, EC 1.2.1.10). Catalysed by acetaldehyde/propanal dehydrogenase: BST95_09510.
- 3-Oxoadipyl-CoA => Succinyl-CoA + Acetyl-CoA. Succinyl-CoA + Acetyl-CoA <=> CoA + 3-Oxoadipyl-CoA (R00829, EC 2.3.1.16). Catalysed by acetyl-CoA acyltransferase: BST95_06770.
- 2-Carboxy-2,5-dihydro-5-oxofuran-2-acetate <=> 2-Oxo-2,3-dihydrofuran-5-acetate. 2-Carboxy-2,5-dihydro-5-oxofuran-2-acetate <=> 2-Oxo-2,3-dihydrofuran-5-acetate + CO2 (R03470, EC 4.1.1.44). Catalysed by 4-carboxymuconolactone decarboxylase: BST95_14140, BST95_11695.
- 4-Hydroxybenzoyl-CoA => 4-Hydroxybenzoate. 4-Hydroxybenzoyl-CoA + H2O <=> 4-Hydroxybenzoate + CoA (R01301, EC 3.1.2.23). Catalysed by 4-hydroxybenzoyl-CoA thioesterase: BST95_18820.
- 3-Hydroxypimeloyl-CoA => 3-Oxopimeloyl-CoA. 3-Hydroxypimeloyl-CoA + NAD+ <=> 3-Oxopimeloyl-CoA + NADH + H+ (R05305, EC 1.1.1.35). Catalysed by 3-hydroxyacyl-CoA dehydrogenase / enoyl-CoA hydratase / 3-hydroxybutyryl-CoA epimerase: BST95_05640, BST95_12545; 3-hydroxyacyl-CoA dehydrogenase / enoyl-CoA hydratase / 3-hydroxybutyryl-CoA epimerase / enoyl-CoA isomerase: BST95_06775.
- 3-Oxopimeloyl-CoA => Glutaryl-CoA. 3-Oxopimeloyl-CoA + CoA <=> Glutaryl-CoA + Acetyl-CoA (R05586, EC 2.3.1.16). Catalysed by acetyl-CoA acyltransferase: BST95_06770.
- Glutaryl-CoA => Crotonoyl-CoA. Glutaryl-CoA + Electron-transferring flavoprotein <=> Crotonoyl-CoA + Reduced electron-transferring flavoprotein + CO2 (R02488, EC 1.3.8.6). Catalysed by glutaryl-CoA dehydrogenase: BST95_04745.
- Crotonoyl-CoA => (S)-3-Hydroxybutanoyl-CoA. (S)-3-Hydroxybutanoyl-CoA <=> Crotonoyl-CoA + H2O (R03026, EC 4.2.1.17). Catalysed by 3-hydroxyacyl-CoA dehydrogenase / enoyl-CoA hydratase / 3-hydroxybutyryl-CoA epimerase: BST95_05640, BST95_12545; 3-hydroxyacyl-CoA dehydrogenase / enoyl-CoA hydratase / 3-hydroxybutyryl-CoA epimerase / enoyl-CoA isomerase: BST95_06775.
- Acetoacetyl-CoA => Acetyl-CoA. 2 Acetyl-CoA <=> CoA + Acetoacetyl-CoA (R00238, EC 2.3.1.16, 2.3.1.9). Catalysed by acetyl-CoA C-acetyltransferase: BST95_04770, BST95_04775, BST95_04945, BST95_05635, BST95_06630, BST95_07010, BST95_08550, BST95_08575, BST95_13695, BST95_13300, BST95_14435, BST95_13230, BST95_15880, BST95_12540, BST95_16320, BST95_16630; acetyl-CoA acyltransferase: BST95_06770.
- Glutaconyl-1-CoA => Crotonoyl-CoA. Glutaconyl-1-CoA <=> Crotonoyl-CoA + CO2 (R03028, EC 1.3.8.6, 7.2.4.5). Catalysed by carboxybiotin decarboxylase: BST95_15695.

Name of this pathway: Benzoate degradation - Halioglobus japonicus
KEGG pathway hja00362
Class: Metabolism > Xenobiotics biodegradation and metabolism
